A KEGG organism pathway
Organism: Aquicella siphonis (Prokaryotes > Bacteria > other Gammaproteobacteria > Aquicella)
Genes are placed on KEGG's reference pathway by orthology. The organism may not use every step.

Reactions:
Shikimate => Shikimate 3-phosphate. ATP + Shikimate <=> ADP + Shikimate 3-phosphate (R02412, EC 2.7.1.71). Catalysed by shikimate kinase: aroK_1 (AQUSIP_01240), aroK_2 (AQUSIP_19810).
Phenylpyruvate <=> L-Phenylalanine. L-Phenylalanine + 2-Oxoglutarate <=> Phenylpyruvate + L-Glutamate (R00694, EC 2.6.1.1, 2.6.1.9). Catalysed by aspartate aminotransferase: AQUSIP_13820; histidinol-phosphate aminotransferase: hisC2 (AQUSIP_25650).
3-(4-Hydroxyphenyl)pyruvate <=> L-Tyrosine. L-Tyrosine + 2-Oxoglutarate <=> 3-(4-Hydroxyphenyl)pyruvate + L-Glutamate (R00734, EC 2.6.1.1, 2.6.1.9). Catalysed by aspartate aminotransferase: AQUSIP_13820; histidinol-phosphate aminotransferase: hisC2.
L-Phenylalanine => L-Tyrosine. Tetrahydrobiopterin + L-Phenylalanine + Oxygen <=> Dihydrobiopterin + L-Tyrosine + H2O (R01795, EC 1.14.16.1). Catalysed by phenylalanine-4-hydroxylase: phhA (AQUSIP_25670).

The pathway described above: Phenylalanine, tyrosine and tryptophan biosynthesis - Aquicella siphonis
KEGG pathway asip00400
Class: Metabolism > Amino acid metabolism
